# SapurV1A.3678s0020 targets

Organism: Salix purpurea
Source: PlantRegMap
Method: promoter scan with the factor's binding motif, no further support

Genes with the motif in their promoter (580):
SapurV1A.1083s0150, SapurV1A.0036s1240, SapurV1A.0404s0290, SapurV1A.0017s0590, SapurV1A.0594s0130, SapurV1A.1121s0040, SapurV1A.0186s0200, SapurV1A.1050s0020, SapurV1A.0088s0670, SapurV1A.0494s0140, SapurV1A.0631s0090, SapurV1A.0434s0010, SapurV1A.0468s0240, SapurV1A.1459s0010, SapurV1A.0071s0080, SapurV1A.1267s0040, SapurV1A.0689s0090, SapurV1A.0947s0080, SapurV1A.0315s0030, SapurV1A.0015s0870, SapurV1A.0555s0170, SapurV1A.0306s0020, SapurV1A.0797s0120, SapurV1A.0068s0140, SapurV1A.0928s0150,
SapurV1A.0071s0040, SapurV1A.0129s0010, SapurV1A.1482s0040, SapurV1A.0835s0160, SapurV1A.0493s0280, SapurV1A.0282s0280, SapurV1A.4093s0020, SapurV1A.0668s0120, SapurV1A.5204s0010, SapurV1A.1195s0110, SapurV1A.0028s0700, SapurV1A.0569s0140, SapurV1A.1013s0010, SapurV1A.0065s0060, SapurV1A.0588s0140, SapurV1A.0001s0560, SapurV1A.0500s0250, SapurV1A.0330s0190, SapurV1A.0686s0110, SapurV1A.0500s0080, SapurV1A.0559s0300, SapurV1A.0742s0110, SapurV1A.0425s0270, SapurV1A.2182s0010, SapurV1A.0701s0140,
SapurV1A.0271s0010, SapurV1A.1135s0070, SapurV1A.0312s0260, SapurV1A.0229s0100, SapurV1A.0100s0270, SapurV1A.0006s0130, SapurV1A.0011s0700, SapurV1A.1162s0020, SapurV1A.0422s0020, SapurV1A.1290s0120, SapurV1A.0678s0140, SapurV1A.0025s0140, SapurV1A.1041s0030, SapurV1A.0066s0570, SapurV1A.0603s0020, SapurV1A.0113s0090, SapurV1A.0093s0030, SapurV1A.1159s0040, SapurV1A.2423s0010, SapurV1A.0199s0030, SapurV1A.0036s0740, SapurV1A.0896s0120, SapurV1A.0472s0220, SapurV1A.0420s0050, SapurV1A.0214s0370,
SapurV1A.0699s0080, SapurV1A.0707s0140, SapurV1A.0057s0420, SapurV1A.0472s0210, SapurV1A.1440s0080, SapurV1A.1292s0040, SapurV1A.0092s0630, SapurV1A.0069s0120, SapurV1A.0330s0200, SapurV1A.0095s0210, SapurV1A.0001s1670, SapurV1A.0159s0360, SapurV1A.0034s0590, SapurV1A.0268s0360, SapurV1A.3400s0020, SapurV1A.0063s0630, SapurV1A.0594s0040, SapurV1A.0261s0120, SapurV1A.2234s0030, SapurV1A.3127s0020, SapurV1A.0612s0110, SapurV1A.0833s0060, SapurV1A.0871s0040, SapurV1A.0532s0030, SapurV1A.0078s0150,
SapurV1A.1355s0130, SapurV1A.8654s0010, SapurV1A.5191s0010, SapurV1A.0216s0210, SapurV1A.2947s0030, SapurV1A.0464s0250, SapurV1A.1186s0080, SapurV1A.9202s0010, SapurV1A.0064s0470, SapurV1A.0035s0910, SapurV1A.0554s0030, SapurV1A.1391s0050, SapurV1A.0045s0030, SapurV1A.0036s0510, SapurV1A.1578s0030, SapurV1A.0271s0140, SapurV1A.2362s0010, SapurV1A.2284s0010, SapurV1A.0007s0690, SapurV1A.1457s0020, SapurV1A.0176s0260, SapurV1A.0593s0090, SapurV1A.0315s0160, SapurV1A.1685s0050, SapurV1A.0403s0060,
SapurV1A.0082s0260, SapurV1A.2071s0010, SapurV1A.0553s0030, SapurV1A.0085s0230, SapurV1A.0742s0130, SapurV1A.0781s0030, SapurV1A.1568s0090, SapurV1A.0267s0020, SapurV1A.0818s0080, SapurV1A.3948s0010, SapurV1A.4381s0020, SapurV1A.0961s0060, SapurV1A.0339s0070, SapurV1A.0330s0270, SapurV1A.0477s0170, SapurV1A.0216s0030, SapurV1A.0190s0210, SapurV1A.0006s0420, SapurV1A.1991s0010, SapurV1A.1085s0020, SapurV1A.0166s0370, SapurV1A.0231s0140, SapurV1A.0100s0130, SapurV1A.0014s0260, SapurV1A.1110s0060,
SapurV1A.1480s0080, SapurV1A.0524s0200, SapurV1A.2985s0010, SapurV1A.1193s0020, SapurV1A.0071s0520, SapurV1A.0919s0130, SapurV1A.0299s0070, SapurV1A.0858s0080, SapurV1A.0593s0100, SapurV1A.0308s0240, SapurV1A.0136s0130, SapurV1A.1032s0040, SapurV1A.1427s0030, SapurV1A.0678s0070, SapurV1A.0709s0140, SapurV1A.2123s0020, SapurV1A.0074s0370, SapurV1A.0834s0190, SapurV1A.0001s0050, SapurV1A.1366s0010, SapurV1A.0703s0030, SapurV1A.0442s0060, SapurV1A.1208s0020, SapurV1A.1461s0070, SapurV1A.0283s0170,
SapurV1A.1082s0020, SapurV1A.0007s0660, SapurV1A.1795s0050, SapurV1A.0730s0060, SapurV1A.0226s0360, SapurV1A.0053s0610, SapurV1A.0399s0030, SapurV1A.0266s0360, SapurV1A.0247s0080, SapurV1A.0309s0240, SapurV1A.0092s0220, SapurV1A.0059s0390, SapurV1A.1776s0030, SapurV1A.1388s0050, SapurV1A.0003s0860, SapurV1A.0771s0060, SapurV1A.1287s0030, SapurV1A.0027s0780, SapurV1A.0096s0200, SapurV1A.0017s0110, SapurV1A.0001s2100, SapurV1A.2303s0010, SapurV1A.0383s0130, SapurV1A.0657s0090, SapurV1A.0943s0050,
SapurV1A.0034s0160, SapurV1A.0277s0280, SapurV1A.0186s0240, SapurV1A.0538s0090, SapurV1A.0367s0360, SapurV1A.0359s0360, SapurV1A.0267s0030, SapurV1A.2443s0010, SapurV1A.1325s0020, SapurV1A.0078s0350, SapurV1A.0001s2550, SapurV1A.0229s0290, SapurV1A.0611s0060, SapurV1A.0044s0220, SapurV1A.1099s0090, SapurV1A.1740s0010, SapurV1A.0720s0190, SapurV1A.0002s0200, SapurV1A.0032s0680, SapurV1A.0086s0150, SapurV1A.3480s0020, SapurV1A.0004s0650, SapurV1A.0177s0390, SapurV1A.1249s0090, SapurV1A.8224s0010,
SapurV1A.0141s0300, SapurV1A.0321s0050, SapurV1A.1156s0140, SapurV1A.0359s0380, SapurV1A.0686s0020, SapurV1A.0975s0070, SapurV1A.1176s0060, SapurV1A.0489s0030, SapurV1A.0772s0070, SapurV1A.0098s0400, SapurV1A.1773s0030, SapurV1A.0958s0100, SapurV1A.1447s0030, SapurV1A.0839s0120, SapurV1A.0019s0630, SapurV1A.0168s0310, SapurV1A.1613s0020, SapurV1A.0079s0010, SapurV1A.0085s0040, SapurV1A.0923s0060, SapurV1A.0161s0250, SapurV1A.1387s0020, SapurV1A.0085s0490, SapurV1A.0001s1850, SapurV1A.0916s0090,
SapurV1A.0041s0460, SapurV1A.0445s0210, SapurV1A.0081s0370, SapurV1A.0423s0230, SapurV1A.1418s0070, SapurV1A.2186s0030, SapurV1A.0879s0090, SapurV1A.2549s0030, SapurV1A.0610s0120, SapurV1A.0016s1180, SapurV1A.0974s0050, SapurV1A.4870s0010, SapurV1A.1900s0020, SapurV1A.0171s0350, SapurV1A.1991s0030, SapurV1A.0764s0030, SapurV1A.1412s0100, SapurV1A.0864s0090, SapurV1A.1809s0010, SapurV1A.0140s0440, SapurV1A.0561s0130, SapurV1A.0575s0030, SapurV1A.0198s0100, SapurV1A.1082s0070, SapurV1A.0105s0220,
SapurV1A.0316s0310, SapurV1A.0383s0120, SapurV1A.1156s0160, SapurV1A.1319s0020, SapurV1A.0033s0710, SapurV1A.1176s0140, SapurV1A.3626s0010, SapurV1A.1574s0020, SapurV1A.0130s0270, SapurV1A.0798s0010, SapurV1A.1230s0010, SapurV1A.0400s0270, SapurV1A.0878s0140, SapurV1A.1309s0050, SapurV1A.0609s0150, SapurV1A.0032s0300, SapurV1A.0066s0600, SapurV1A.0878s0200, SapurV1A.1353s0030, SapurV1A.0200s0320, SapurV1A.0001s1770, SapurV1A.0124s0220, SapurV1A.1245s0040, SapurV1A.0593s0210, SapurV1A.0777s0110,
SapurV1A.0517s0080, SapurV1A.3069s0020, SapurV1A.0566s0210, SapurV1A.0052s0510, SapurV1A.0007s1070, SapurV1A.0287s0140, SapurV1A.6502s0010, SapurV1A.0009s0570, SapurV1A.1050s0050, SapurV1A.0357s0010, SapurV1A.0216s0060, SapurV1A.0053s0120, SapurV1A.0511s0150, SapurV1A.2332s0030, SapurV1A.0037s0500, SapurV1A.2952s0030, SapurV1A.0697s0080, SapurV1A.0943s0080, SapurV1A.0390s0270, SapurV1A.0044s0390, SapurV1A.0802s0220, SapurV1A.1018s0130, SapurV1A.0023s0410, SapurV1A.0411s0300, SapurV1A.2609s0010,
SapurV1A.0130s0210, SapurV1A.0330s0230, SapurV1A.0387s0190, SapurV1A.0315s0110, SapurV1A.0597s0150, SapurV1A.0609s0170, SapurV1A.0453s0110, SapurV1A.0071s0050, SapurV1A.2399s0020, SapurV1A.2240s0040, SapurV1A.1186s0040, SapurV1A.0860s0180, SapurV1A.0038s0030, SapurV1A.0086s0220, SapurV1A.0511s0180, SapurV1A.1089s0030, SapurV1A.0086s0510, SapurV1A.0637s0020, SapurV1A.0641s0100, SapurV1A.1209s0020, SapurV1A.0397s0130, SapurV1A.0196s0070, SapurV1A.0066s0590, SapurV1A.2399s0010, SapurV1A.8642s0010,
SapurV1A.0761s0070, SapurV1A.1426s0040, SapurV1A.0527s0250, SapurV1A.0308s0210, SapurV1A.1286s0050, SapurV1A.0997s0060, SapurV1A.0626s0220, SapurV1A.0534s0040, SapurV1A.3068s0020, SapurV1A.0585s0040, SapurV1A.0167s0060, SapurV1A.0678s0120, SapurV1A.0298s0050, SapurV1A.0312s0190, SapurV1A.1443s0050, SapurV1A.1067s0030, SapurV1A.4741s0010, SapurV1A.1301s0020, SapurV1A.0017s0120, SapurV1A.0123s0180, SapurV1A.0637s0200, SapurV1A.0215s0230, SapurV1A.0178s0080, SapurV1A.0478s0050, SapurV1A.0081s0160,
SapurV1A.0001s1780, SapurV1A.0007s0710, SapurV1A.0988s0010, SapurV1A.0019s0830, SapurV1A.1380s0010, SapurV1A.0588s0110, SapurV1A.0880s0020, SapurV1A.0373s0070, SapurV1A.1948s0020, SapurV1A.0433s0250, SapurV1A.0878s0030, SapurV1A.0582s0100, SapurV1A.0316s0300, SapurV1A.0629s0020, SapurV1A.4606s0010, SapurV1A.0219s0160, SapurV1A.1079s0070, SapurV1A.0013s0410, SapurV1A.1078s0040, SapurV1A.0044s0100, SapurV1A.0138s0090, SapurV1A.3218s0010, SapurV1A.0321s0010, SapurV1A.2334s0020, SapurV1A.0038s0780,
SapurV1A.0212s0200, SapurV1A.0989s0040, SapurV1A.0447s0060, SapurV1A.1355s0040, SapurV1A.1179s0020, SapurV1A.1701s0020, SapurV1A.3202s0010, SapurV1A.0517s0150, SapurV1A.0166s0340, SapurV1A.0971s0100, SapurV1A.0964s0020, SapurV1A.0574s0180, SapurV1A.0034s0540, SapurV1A.0057s0630, SapurV1A.0041s0470, SapurV1A.1056s0030, SapurV1A.3773s0010, SapurV1A.0081s0170, SapurV1A.0595s0100, SapurV1A.0593s0160, SapurV1A.3326s0010, SapurV1A.0667s0200, SapurV1A.0114s0350, SapurV1A.1162s0010, SapurV1A.0232s0130,
SapurV1A.0070s0220, SapurV1A.1214s0010, SapurV1A.0498s0300, SapurV1A.0881s0010, SapurV1A.0191s0130, SapurV1A.0396s0040, SapurV1A.0098s0160, SapurV1A.0354s0110, SapurV1A.0490s0250, SapurV1A.1241s0160, SapurV1A.1384s0010, SapurV1A.0243s0400, SapurV1A.2833s0030, SapurV1A.0722s0110, SapurV1A.0184s0040, SapurV1A.0008s0040, SapurV1A.0013s0130, SapurV1A.0050s0250, SapurV1A.0095s0190, SapurV1A.0066s0310, SapurV1A.1923s0020, SapurV1A.1532s0050, SapurV1A.0041s0870, SapurV1A.1351s0050, SapurV1A.0220s0370,
SapurV1A.0059s0340, SapurV1A.0092s0170, SapurV1A.1835s0020, SapurV1A.0025s0910, SapurV1A.0140s0460, SapurV1A.0046s0210, SapurV1A.0159s0210, SapurV1A.9120s0010, SapurV1A.0237s0140, SapurV1A.0391s0090, SapurV1A.0545s0080, SapurV1A.0542s0190, SapurV1A.0281s0020, SapurV1A.0541s0040, SapurV1A.0056s0070, SapurV1A.1121s0050, SapurV1A.0678s0110, SapurV1A.1548s0010, SapurV1A.1003s0030, SapurV1A.1003s0080, SapurV1A.0007s0300, SapurV1A.0262s0270, SapurV1A.2550s0010, SapurV1A.0247s0160, SapurV1A.1135s0040,
SapurV1A.0677s0050, SapurV1A.2738s0010, SapurV1A.1773s0040, SapurV1A.0019s0550, SapurV1A.1423s0020, SapurV1A.1083s0170, SapurV1A.0024s0150, SapurV1A.3209s0020, SapurV1A.0420s0120, SapurV1A.1464s0070, SapurV1A.0095s0200, SapurV1A.7634s0010, SapurV1A.1568s0080, SapurV1A.0332s0200, SapurV1A.4234s0010, SapurV1A.0472s0090, SapurV1A.0283s0180, SapurV1A.0160s0260, SapurV1A.0485s0030, SapurV1A.6335s0010, SapurV1A.0042s0250, SapurV1A.0001s1840, SapurV1A.0637s0190, SapurV1A.0695s0040, SapurV1A.4143s0010,
SapurV1A.0089s0290, SapurV1A.0263s0040, SapurV1A.1048s0050, SapurV1A.0209s0310, SapurV1A.0465s0240, SapurV1A.0251s0210, SapurV1A.0043s0650, SapurV1A.1655s0010, SapurV1A.0013s0060, SapurV1A.0804s0020, SapurV1A.0512s0050, SapurV1A.0708s0170, SapurV1A.0314s0250, SapurV1A.3211s0010, SapurV1A.0353s0060, SapurV1A.0095s0010, SapurV1A.0064s0250, SapurV1A.0040s0320, SapurV1A.5107s0020, SapurV1A.0066s0460, SapurV1A.1412s0110, SapurV1A.0051s0500, SapurV1A.0842s0170, SapurV1A.0701s0110, SapurV1A.0077s0010,
SapurV1A.0303s0080, SapurV1A.0367s0340, SapurV1A.0898s0070, SapurV1A.0744s0170, SapurV1A.0214s0110, SapurV1A.0189s0100, SapurV1A.2868s0010, SapurV1A.0201s0270, SapurV1A.0330s0240, SapurV1A.0636s0060, SapurV1A.4225s0010, SapurV1A.0056s0060, SapurV1A.1538s0010, SapurV1A.0750s0120, SapurV1A.0417s0190, SapurV1A.1447s0050, SapurV1A.0001s2390, SapurV1A.0655s0060, SapurV1A.1135s0060, SapurV1A.4157s0010, SapurV1A.0081s0350, SapurV1A.0008s0870, SapurV1A.0263s0030, SapurV1A.0645s0030, SapurV1A.0677s0030,
SapurV1A.0952s0080, SapurV1A.1506s0040, SapurV1A.0065s0250, SapurV1A.0335s0080, SapurV1A.0181s0140, SapurV1A.1157s0020, SapurV1A.0862s0250, SapurV1A.0077s0550, SapurV1A.0506s0070, SapurV1A.2447s0010, SapurV1A.0382s0290, SapurV1A.0726s0100, SapurV1A.0810s0090, SapurV1A.1711s0030, SapurV1A.0579s0150, SapurV1A.1258s0020, SapurV1A.4461s0010, SapurV1A.0199s0220, SapurV1A.0149s0520, SapurV1A.0359s0330, SapurV1A.0070s0510, SapurV1A.2368s0060, SapurV1A.0649s0040, SapurV1A.1022s0170, SapurV1A.0433s0110,
SapurV1A.0939s0050, SapurV1A.0053s0020, SapurV1A.0101s0300, SapurV1A.0065s0080, SapurV1A.0569s0160
